Organism: Providencia heimbachae ATCC 35613. Proteins placed by automatic annotation (unreviewed entries).

Sub-pathway: succinate from succinyl-CoA (ligase route)
Step 1 of 1: succinate--CoA ligase (ADP-forming) (EC 6.2.1.5); succinate--CoA ligase (GDP-forming) (EC 6.2.1.4). Genes: sucD (M998_1137, A0A1B7JZ17), sucC (M998_1138, A0A1B7JZ25)
  succinate + ATP + CoA = succinyl-CoA + ADP + phosphate [RHEA:17661]
  GTP + succinate + CoA = succinyl-CoA + GDP + phosphate [RHEA:22120]

Sub-pathway: fumarate from succinate (eukaryal route)
Step 1 of 1: succinate dehydrogenase (EC 1.3.5.1). Genes: M998_1142 (A0A1B7JZ51)
  a quinone + succinate = fumarate + a quinol [RHEA:40523]

Sub-pathway: (S)-malate from fumarate
Step 1 of 1: fumarate hydratase (EC 4.2.1.2). Genes: fumC (M998_0203, A0A1B7K4L9)
  (S)-malate = fumarate + H2O [RHEA:12460]

Sub-pathway: oxaloacetate from (S)-malate (quinone route)
Step 1 of 1: malate dehydrogenase (quinone) (EC 1.1.5.4). Genes: mqo (M998_1835, A0A1B7JVA7)
  (S)-malate + a quinone = a quinol + oxaloacetate [RHEA:46012]

Sub-pathway: isocitrate from oxaloacetate
Step 1 of 2: citrate synthase (unknown stereospecificity) (EC 2.3.3.16); citrate (Si)-synthase (EC 2.3.3.1). Genes: M998_1145 (A0A1B7JZ18)
  oxaloacetate + acetyl-CoA + H2O = citrate + CoA + H(+) [RHEA:16845]
Step 1 of 2: citrate synthase (unknown stereospecificity) (EC 2.3.3.16); citrate (Si)-synthase (EC 2.3.3.1); 2-methylcitrate synthase (EC 2.3.3.5). Genes: M998_3405 (A0A1B7JJ78)
  oxaloacetate + acetyl-CoA + H2O = citrate + CoA + H(+) [RHEA:16845]
  propanoyl-CoA + oxaloacetate + H2O = (2S,3S)-2-methylcitrate + CoA + H(+) [RHEA:23780]
Step 2 of 2: aconitate hydratase (EC 4.2.1.3). Genes: M998_0179 (A0A1B7K4F8)
  citrate = D-threo-isocitrate [RHEA:10336]
Step 2 of 2: aconitate hydratase (EC 4.2.1.3); 2-methylisocitrate dehydratase (EC 4.2.1.99). Genes: M998_3355 (A0A1B7JKH9)
  citrate = D-threo-isocitrate [RHEA:10336]
  (2S,3R)-3-hydroxybutane-1,2,3-tricarboxylate = 2-methyl-cis-aconitate + H2O [RHEA:17941]

Not placed at a step:
Other members. Genes: M998_1143 (A0A1B7JZ23)

Pathway: tricarboxylic acid cycle (carbohydrate metabolism) in Providencia heimbachae ATCC 35613.
